Organism: Solanum lycopersicum
Source: MapMan bin assignment (PLAZA 5.0)

Genes assigned to this bin (5):
Solyc02g070640.3 LOC104648652 Solyc09g056380.1 LOC101245264 Solyc02g070650.2

MapMan bin: Protein biosynthesis > ribosome biogenesis > large ribosomal subunit (LSU) > LSU proteome > component RPL18a
Identifier: 17.1.2.1.19
Parent bin: Protein biosynthesis > ribosome biogenesis > large ribosomal subunit (LSU) > LSU proteome
